Organism: Collinsella acetigenes. Proteins placed by automatic annotation (unreviewed entries).

Member: aldose 1-epimerase (EC 5.1.3.3). Genes: HF320_01655 (A0A7X9UAT7)
  alpha-D-glucose = beta-D-glucose [RHEA:10264]

Pathway: hexose metabolism (carbohydrate metabolism) in Collinsella acetigenes.
